Vesicle trafficking > post-Golgi trafficking > target membrane fusion > membrane fusion complexes > Qa-type SNARE components > SYP2-group component
Brachypodium distachyon, MapMan bin assignment (PLAZA 5.0)

Identifier: 22.3.5.1.1.2
Parent bin: Vesicle trafficking > post-Golgi trafficking > target membrane fusion > membrane fusion complexes > Qa-type SNARE components

Genes assigned to this bin (2):
- LOC100844778 (syntaxin-22)
- LOC100845480 (syntaxin-22)
